# Glycine, serine and threonine metabolism - Haemaphysalis longicornis (longhorned tick)
KEGG pathway hlg00260
Organism: Haemaphysalis longicornis (longhorned tick) (Eukaryotes > Animals > other Arthropods > Chelicerates)
The steps and any description are KEGG's general ones. This genome's genes are matched to them by orthology.
Only part of this genome's gene assignments is listed here.
Class: Metabolism > Amino acid metabolism

## Betaine metabolism, animals, betaine => glycine (module M00974, partly present)
1. Betaine => N,N-Dimethylglycine. Betaine + L-Homocysteine <=> N,N-Dimethylglycine + L-Methionine (R02821, EC 2.1.1.5). Catalysed by betaine-homocysteine S-methyltransferase: 144169917.
2. N,N-Dimethylglycine => Sarcosine. Reaction R01565.
3. Sarcosine => Glycine. Sarcosine + Tetrahydrofolate + Electron-transferring flavoprotein <=> Glycine + 5,10-Methylenetetrahydrofolate + Reduced electron-transferring flavoprotein (R00611, EC 1.5.8.3). Catalysed by sarcosine dehydrogenase: Sardh (144153685).

## Further reactions
* O-Phospho-L-serine => L-Serine. O-Phospho-L-serine + H2O <=> L-Serine + Orthophosphate (R00582, EC 3.1.3.3). Catalysed by phosphoserine phosphatase: Aay (144145468).
* Dihydrolipoylprotein => Lipoylprotein. Dihydrolipoylprotein + NAD+ <=> Lipoylprotein + NADH + H+ (R03815, EC 1.8.1.4). Catalysed by dihydrolipoyl dehydrogenase: 144151586.
